Organism: Solanum lycopersicum
Source: MapMan bin assignment (PLAZA 5.0)

Genes assigned to this bin (1):
- LOC101247267 (dynamin-like protein ARC5)

MapMan bin: Cell cycle organisation > organelle division > plastid division > dynamin-like protein (ARC5)
Identifier: 13.6.1.3
Parent bin: Cell cycle organisation > organelle division > plastid division
